CTP biosynthesis via de novo pathway in Citricoccus muralis

Class: Pyrimidine metabolism. Proteins placed by automatic annotation (unreviewed entries).

Sub-pathway: UDP from UMP (UMPK route)
Step 1 of 1: UMP kinase (EC 2.7.4.22). Genes: pyrH (C8E99_0305, A0A3D9LBF5)
  UMP + ATP = UDP + ADP [RHEA:24400]

Sub-pathway: CTP from UDP
Step 2 of 2: CTP synthase (glutamine hydrolyzing) (EC 6.3.4.2). Genes: pyrG (C8E99_1226, A0A3D9LAN0)
  UTP + L-glutamine + ATP + H2O = CTP + L-glutamate + ADP + phosphate + 2 H(+) [RHEA:26426]
  L-glutamine + H2O = L-glutamate + NH4(+) [RHEA:15889]
  UTP + NH4(+) + ATP = CTP + ADP + phosphate + 2 H(+) [RHEA:16597]
